Organism: Candidatus Fervidibacter sacchari PD1, genome GCF_030520105.1 (Other_Bacteria); 18 of 21 orthologous groups of one pathway present.

- RpsA, Ribosomal protein S1 (COG0539): Q2T83_RS16960 (WP_018195487.1, 404 aa)
- RpsB, Ribosomal protein S2 (COG0052): Q2T83_RS11070 (WP_018195436.1, 298 aa)
- RpsC, Ribosomal protein S3 (COG0092): Q2T83_RS08390 (WP_259101072.1, 243 aa)
- RpsD, Ribosomal protein S4 or related protein (COG0522): Q2T83_RS08280 (WP_259101117.1, 207 aa)
- RpsE, Ribosomal protein S5 (COG0098): Q2T83_RS08330 (WP_018195418.1, 186 aa)
- RpsF, Ribosomal protein S6 (COG0360): Q2T83_RS15925 (WP_259093039.1, 152 aa)
- RpsG, Ribosomal protein S7 (COG0049): Q2T83_RS08435 (WP_259101053.1, 168 aa)
- RpsH, Ribosomal protein S8 (COG0096): Q2T83_RS08345 (WP_259101090.1, 205 aa)
- RpsI, Ribosomal protein S9 (COG0103): Q2T83_RS08250 (WP_259101283.1, 134 aa)
- RpsJ, Ribosomal protein S10 (COG0051): Q2T83_RS08425 (WP_259101057.1, 103 aa)
- RpsK, Ribosomal protein S11 (COG0100): Q2T83_RS08285 (WP_259101115.1, 133 aa)
- RpsL, Ribosomal protein S12 (COG0048): Q2T83_RS08440 (WP_259101051.1, 141 aa)
- RpsM, Ribosomal protein S13 (COG0099): Q2T83_RS08290 (WP_259101106.1, 129 aa)
- RpsN, Ribosomal protein S14 (COG0199): Q2T83_RS08350 (WP_018195423.1, 62 aa)
- RpsP, Ribosomal protein S16 (COG0228): Q2T83_RS02700 (WP_018196802.1, 95 aa)
- RpsR, Ribosomal protein S18 (COG0238): Q2T83_RS15915 (WP_259093033.1, 73 aa)
- RpsS, Ribosomal protein S19 (COG0185): Q2T83_RS08400 (WP_259101068.1, 94 aa)
- RpsT, Ribosomal protein S20 (COG0268): Q2T83_RS04720 (WP_259095310.1, 117 aa)
Not found in this genome: RpsO (COG0184), RpsQ (COG0186), RpsU (COG0828)

Pathway or system: Ribosome 30S subunit.
